Fatty acid elongation in Geobacillus subterraneus
Subsystem of KBase model GCF_001618685.1, a genome-scale metabolic model of Geobacillus subterraneus. It holds 18 reactions and 20 genes.
The model file names no subsystems; reactions are grouped by the subsystem or pathway that their identifiers have in BiGG, VMH, KEGG or MetaCyc, so a group may be only a fragment of its pathway.

1. (S)-3-Hydroxyhexadecanoyl-CoA:NAD+ oxidoreductase (rxn03239_c0), EC 1.1.1.211, 1.1.1.35
   NAD + (S)-3-Hydroxyhexadecanoyl-CoA <=> NADH + H+ + 3-Oxopalmitoyl-CoA  (cytosol)
   Genes: GS3922_RS01155 and GS3922_RS09260 and GS3922_RS06535 and GS3922_RS09915

2. myristoyl-CoA:acetylCoA C-myristoyltransferase (rxn02804_c0), EC 2.3.1.155, 2.3.1.16
   Acetyl-CoA + Myristoyl-CoA <=> CoA + 3-Oxopalmitoyl-CoA  (cytosol)
   Genes: GS3922_RS16290 or (GS3922_RS06540 and GS3922_RS06765 and GS3922_RS02365 and GS3922_RS08295 and GS3922_RS09910 and GS3922_RS09240 and GS3922_RS01160)

3. Hexanoyl-CoA:acetyl-CoA C-acyltransferase (rxn03248_c0), EC 2.3.1.16
   Acetyl-CoA + Hexanoyl-CoA <=> CoA + 3-Oxooctanoyl-CoA  (cytosol)
   Genes: GS3922_RS16290 or (GS3922_RS06540 and GS3922_RS06765 and GS3922_RS02365 and GS3922_RS08295 and GS3922_RS09910 and GS3922_RS09240 and GS3922_RS01160)

4. (S)-Hydroxyoctanoyl-CoA:NAD+ oxidoreductase (rxn03246_c0), EC 1.1.1.211, 1.1.1.35
   NAD + (S)-Hydroxyoctanoyl-CoA <=> NADH + H+ + 3-Oxooctanoyl-CoA  (cytosol)
   Genes: GS3922_RS01155 and GS3922_RS09260 and GS3922_RS06535 and GS3922_RS09915

5. (S)-Hydroxydecanoyl-CoA hydro-lyase (rxn03245_c0), EC 4.2.1.17, 4.2.1.74
   (S)-Hydroxydecanoyl-CoA <=> H2O + (2E)-Decenoyl-CoA  (cytosol)
   Genes: GS3922_RS08180 and GS3922_RS06620 and GS3922_RS06655 and GS3922_RS02765 and GS3922_RS07055 and GS3922_RS02350 and GS3922_RS01755 and GS3922_RS10945

6. (S)-3-Hydroxydodecanoyl-CoA hydro-lyase (rxn02911_c0), EC 4.2.1.17, 4.2.1.74
   (S)-3-Hydroxydodecanoyl-CoA <=> H2O + (2E)-Dodecenoyl-CoA  (cytosol)
   Genes: GS3922_RS08180 and GS3922_RS06620 and GS3922_RS06655 and GS3922_RS02765 and GS3922_RS07055 and GS3922_RS02350 and GS3922_RS01755 and GS3922_RS10945

7. (S)-3-Hydroxytetradecanoyl-CoA:NAD+ oxidoreductase (rxn06777_c0), EC 1.1.1.211, 1.1.1.35
   NAD + (S)-3-Hydroxytetradecanoyl-CoA <=> NADH + H+ + 3-Oxotetradecanoyl-CoA  (cytosol)
   Genes: GS3922_RS01155 and GS3922_RS09260 and GS3922_RS06535 and GS3922_RS09915

8. Lauroyl-CoA:acetyl-CoA C-acyltransferase (rxn06510_c0), EC 2.3.1.16
   Acetyl-CoA + Lauroyl-CoA <=> CoA + 3-Oxotetradecanoyl-CoA  (cytosol)
   Genes: GS3922_RS16290 or (GS3922_RS06540 and GS3922_RS06765 and GS3922_RS02365 and GS3922_RS08295 and GS3922_RS09910 and GS3922_RS09240 and GS3922_RS01160)

9. (S)-3-Hydroxyhexadecanoyl-CoA hydro-lyase (rxn03240_c0), EC 4.2.1.17, 4.2.1.74
   (S)-3-Hydroxyhexadecanoyl-CoA <=> H2O + (2E)-Hexadecenoyl-CoA  (cytosol)
   Genes: GS3922_RS08180 and GS3922_RS06620 and GS3922_RS06655 and GS3922_RS02765 and GS3922_RS07055 and GS3922_RS02350 and GS3922_RS01755 and GS3922_RS10945

10. (S)-Hydroxydecanoyl-CoA:NAD+ oxidoreductase (rxn03244_c0), EC 1.1.1.211, 1.1.1.35
   NAD + (S)-Hydroxydecanoyl-CoA <=> NADH + H+ + 3-Oxodecanoyl-CoA  (cytosol)
   Genes: GS3922_RS01155 and GS3922_RS09260 and GS3922_RS06535 and GS3922_RS09915

11. Octanoyl-CoA:acetyl-CoA C-acyltransferase (rxn02680_c0), EC 2.3.1.16
   Acetyl-CoA + Octanoyl-CoA <=> CoA + 3-Oxodecanoyl-CoA  (cytosol)
   Genes: GS3922_RS16290 or (GS3922_RS06540 and GS3922_RS06765 and GS3922_RS02365 and GS3922_RS08295 and GS3922_RS09910 and GS3922_RS09240 and GS3922_RS01160)

12. (S)-Hydroxyoctanoyl-CoA hydro-lyase (rxn03247_c0), EC 4.2.1.17, 4.2.1.74
   (S)-Hydroxyoctanoyl-CoA <=> H2O + (2E)-Octenoyl-CoA  (cytosol)
   Genes: GS3922_RS08180 and GS3922_RS06620 and GS3922_RS06655 and GS3922_RS02765 and GS3922_RS07055 and GS3922_RS02350 and GS3922_RS01755 and GS3922_RS10945

13. Decanoyl-CoA:acetyl-CoA C-acyltransferase (rxn03243_c0), EC 2.3.1.16
   Acetyl-CoA + Decanoyl-CoA <=> CoA + 3-Oxododecanoyl-CoA  (cytosol)
   Genes: GS3922_RS16290 or (GS3922_RS06540 and GS3922_RS06765 and GS3922_RS02365 and GS3922_RS08295 and GS3922_RS09910 and GS3922_RS09240 and GS3922_RS01160)

14. (S)-3-Hydroxydodecanoyl-CoA:NAD+ oxidoreductase (rxn03242_c0), EC 1.1.1.211, 1.1.1.35
   NAD + (S)-3-Hydroxydodecanoyl-CoA <=> NADH + H+ + 3-Oxododecanoyl-CoA  (cytosol)
   Genes: GS3922_RS01155 and GS3922_RS09260 and GS3922_RS06535 and GS3922_RS09915

15. (S)-Hydroxyhexanoyl-CoA:NAD+ oxidoreductase (rxn03249_c0), EC 1.1.1.211, 1.1.1.35
   NAD + (S)-Hydroxyhexanoyl-CoA <=> NADH + H+ + 3-Oxohexanoyl-CoA  (cytosol)
   Genes: GS3922_RS06535 and GS3922_RS09260 and GS3922_RS01155 and GS3922_RS09915

16. butanoyl-CoA:acetyl-CoA C-butanoyltransferase (rxn00874_c0), EC 2.3.1.16, 2.3.1.9
   Acetyl-CoA + Butyryl-CoA <=> CoA + 3-Oxohexanoyl-CoA  (cytosol)
   Genes: GS3922_RS16290 or (GS3922_RS06540 and GS3922_RS06765 and GS3922_RS02365 and GS3922_RS08295 and GS3922_RS09910 and GS3922_RS09240 and GS3922_RS01160) or (GS3922_RS06540 and GS3922_RS06765 and GS3922_RS02365 and GS3922_RS08295 and GS3922_RS09910 and GS3922_RS09240 and GS3922_RS01160)

17. (S)-3-Hydroxytetradecanoyl-CoA hydro-lyase (rxn03241_c0), EC 4.2.1.17, 4.2.1.74
   (S)-3-Hydroxytetradecanoyl-CoA <=> H2O + (2E)-Tetradecenoyl-CoA  (cytosol)
   Genes: GS3922_RS08180 and GS3922_RS06620 and GS3922_RS06655 and GS3922_RS02765 and GS3922_RS07055 and GS3922_RS02350 and GS3922_RS01755 and GS3922_RS10945

18. (S)-Hydroxyhexanoyl-CoA hydro-lyase (rxn03250_c0), EC 4.2.1.-, 4.2.1.17, 4.2.1.74
   (S)-Hydroxyhexanoyl-CoA => H2O + (2E)-Hexenoyl-CoA  (cytosol)

Genes: GS3922_RS01155, GS3922_RS09260, GS3922_RS06535, GS3922_RS09915, GS3922_RS16290, GS3922_RS06540, GS3922_RS06765, GS3922_RS02365, GS3922_RS08295, GS3922_RS09910, GS3922_RS09240, GS3922_RS01160, GS3922_RS08180, GS3922_RS06620, GS3922_RS06655, GS3922_RS02765, GS3922_RS07055, GS3922_RS02350, GS3922_RS01755, GS3922_RS10945